Organism: Asparagus officinalis
Source: MapMan bin assignment (PLAZA 5.0)

Genes assigned to this bin (2):
- evm.TU.AsparagusV1_01.3371.V1.1
- evm.TU.AsparagusV1_05.1631.V1.1

MapMan bin: Cell wall organisation > cellulose > cellulose-hemicellulose network assembly > regulatory protein (CTL)
Identifier: 21.1.2.1
Parent bin: Cell wall organisation > cellulose > cellulose-hemicellulose network assembly
